Pathway: Protein export - Caulifigura coniformis
KEGG pathway ccos03060
Organism: Caulifigura coniformis (Prokaryotes > Bacteria > Planctomycetota > Caulifigura)
Projected from a reference pathway through KEGG orthologs, so not all of it need apply to this organism.
Only part of this genome's gene assignments is listed here.
Class: Genetic Information Processing > Folding, sorting and degradation

Genes:
* arsA (Pan44_19330): Arsenical pump-driving ATPase [K01551; EC 7.3.2.7, 7.3.-.-]
* secY (Pan44_24270): preprotein translocase subunit SecY [K03076]
* ffh (Pan44_04100): signal recognition particle subunit SRP54 [K03106; EC 3.6.5.4]
* ftsY (Pan44_21530): fused signal recognition particle receptor [K03110]
* tatC2 (Pan44_33060): sec-independent protein translocase protein TatC [K03118]
* yidC (Pan44_03520): YidC/Oxa1 family membrane protein insertase [K03217]
